Pathway: Xylene degradation - Marivirga salinarum
KEGG pathway msaa00622
Organism: Marivirga salinarum (Prokaryotes > Bacteria > Bacteroidota > Marivirga)
Projected from a reference pathway through KEGG orthologs, so not all of it need apply to this organism.
Only part of this genome's gene assignments is listed here.
Class: Metabolism > Xenobiotics biodegradation and metabolism

[Reactions]
- 4-Methylcatechol => 2-Hydroxy-5-methyl-cis,cis-muconic semialdehyde. 4-Methylcatechol + Oxygen <=> 2-Hydroxy-5-methyl-cis,cis-muconic semialdehyde (R05295, EC 1.13.11.2). Catalysed by catechol 2,3-dioxygenase: QYS49_09875.
- 2,3-Dihydroxytoluene => 2-Hydroxy-6-keto-2,4-heptadienoate. 2,3-Dihydroxytoluene + Oxygen <=> 2-Hydroxy-6-keto-2,4-heptadienoate (R04089, EC 1.13.11.2). Catalysed by catechol 2,3-dioxygenase: QYS49_09875.
